Transport reactions in the metabolic network bigg_iPC815 of Yersinia pestis (part 2 of 4)

- L-threonine via sodium symport (periplasm) (THRt4pp): L-threonine [periplasmic space] + Na(+) [periplasmic space] => L-threonine [cytoplasm] + Na(+) [cytoplasm]. Genes: YPO0584
- Phospho-L-threonine transport via diffusion (extracellular to periplasm) (THRPtex): O-phospho-L-threonine [periplasmic space] <=> O-phospho-L-threonine [extracellular region]. Genes: YPO1222
- L-threonine transport via ABC system (periplasm) (THRabcpp): ATP [cytoplasm] + L-threonine [periplasmic space] + H2O [cytoplasm] => ADP [cytoplasm] + L-threonine [cytoplasm] + H(+) [cytoplasm] + phosphate [cytoplasm]. Genes: YPO3807 and YPO3808 and YPO3805 and YPO3804 and YPO3806. EC 3.6.3.21
- L-threonine efflux transport via proton antiport (periplasm) (THRt2pp): H(+) (translocated) [periplasmic space] + L-threonine [cytoplasm] => H(+) (translocated) [cytoplasm] + L-threonine [periplasmic space]. Genes: YPO3832
- L-threonine transport via diffusion (extracellular to periplasm) (THRtex): L-threonine [periplasmic space] <=> L-threonine [extracellular region]. Genes: YPO1222
- Trimethylamine transport via diffusion (extracellular to periplasm) (TMAtex): trimethylamine [periplasmic space] <=> trimethylamine [extracellular region]. Genes: YPO1222
- Thiosulfate transport via ABC system (periplasm) (TSULabcpp): thiosulfate [periplasmic space] + ATP [cytoplasm] + H2O [cytoplasm] => thiosulfate [cytoplasm] + ADP [cytoplasm] + H(+) [cytoplasm] + phosphate [cytoplasm]. Genes: (YPO3013 and YPO3015 and YPO3014 and YPO3012) or (YPO3013 and YPO3014 and YPO3012). EC 7.3.2.3
- Thiosulfate transport via diffusion (extracellular to periplasm) (TSULtex): thiosulfate [periplasmic space] <=> thiosulfate [extracellular region]. Genes: YPO1222
- Tungstate transport via ABC system (periplasm) (TUNGSabcpp): ATP [cytoplasm] + tungstate [periplasmic space] + H2O [cytoplasm] => ADP [cytoplasm] + H(+) [cytoplasm] + tungstate [cytoplasm] + phosphate [cytoplasm]. Genes: YPO1145 and YPO1146 and YPO1147. EC 7.3.2.6
- Tungstate transport via diffusion (extracellular to periplasm) (TUNGStex): tungstate [periplasmic space] <=> tungstate [extracellular region]. Genes: YPO1222
- Tyramine transport via diffusion (extracellular to periplasm) (TYMtex): tyramine [periplasmic space] <=> tyramine [extracellular region]. Genes: YPO1222
- L-valine transport via ABC system (periplasm) (VALabcpp): L-valine [periplasmic space] + ATP [cytoplasm] + H2O [cytoplasm] => ADP [cytoplasm] + L-valine [cytoplasm] + H(+) [cytoplasm] + phosphate [cytoplasm]. Genes: YPO3807 and YPO3808 and YPO3805 and YPO3804 and YPO3806. EC 7.4.2.2
- L-valine reversible transport via proton symport (periplasm) (VALt2rpp): H(+) (translocated) [periplasmic space] + L-valine [periplasmic space] <=> H(+) (translocated) [cytoplasm] + L-valine [cytoplasm]. Genes: YPO3202
- L-valine transport via diffusion (extracellular to periplasm) (VALtex): L-valine [periplasmic space] <=> L-valine [extracellular region]. Genes: YPO1222
- Xanthine transport via diffusion (extracellular to periplasm) (XANtex): xanthine [periplasmic space] <=> xanthine [extracellular region]. Genes: YPO1222
- Xanthine reversible transport (periplasm) (XANtpp): xanthine [periplasmic space] <=> xanthine [cytoplasm]
- D-xylose transport via ABC system (periplasm) (XYLabcpp): D-xylose [periplasmic space] + ATP [cytoplasm] + H2O [cytoplasm] => ADP [cytoplasm] + D-xylose [cytoplasm] + H(+) [cytoplasm] + phosphate [cytoplasm]. Genes: YPO4035 and YPO4037 and YPO4036
- D-xylose transport via diffusion (extracellular to periplasm) (XYLtex): D-xylose [periplasmic space] <=> D-xylose [extracellular region]. Genes: YPO1222
- Zinc (Zn+2) ABC transporter, efflux (periplasm) (ZN2abcpp): ATP [cytoplasm] + Zn(2+) [cytoplasm] + H2O [cytoplasm] => ADP [cytoplasm] + Zn(2+) [periplasmic space] + H(+) [cytoplasm] + phosphate [cytoplasm]. Genes: YPO3820. EC 7.2.2.12
- Zinc (Zn+2) transport out via proton antiport (periplasm) (ZN2t3pp): H(+) (translocated) [periplasmic space] + Zn(2+) [cytoplasm] => H(+) (translocated) [cytoplasm] + Zn(2+) [periplasmic space]. Genes: YPO1129
- Zinc (Zn+2) transport via diffusion (extracellular to periplasm) (Zn2tex): Zn(2+) [periplasmic space] <=> Zn(2+) [extracellular region]. Genes: YPO1222
- Zinc (Zn+2) transport via ABC system (periplasm) (ZNabcpp): ATP [cytoplasm] + Zn(2+) [periplasmic space] + H2O [cytoplasm] => ADP [cytoplasm] + Zn(2+) [cytoplasm] + H(+) [cytoplasm] + phosphate [cytoplasm]. Genes: YPO2059 and YPO2061 and YPO2060. EC 7.2.2.20
- Fatty-acid-CoA ligase (octadecenoate transport via vectoral Co-A coupling) (FACOAL181t2pp): H(+) (translocated) [periplasmic space] + CoA [cytoplasm] + (9Z)-octadecenoate [periplasmic space] + ATP [cytoplasm] => H(+) (translocated) [cytoplasm] + (9Z)-octadecenoyl-CoA [cytoplasm] + diphosphate [cytoplasm] + AMP [cytoplasm]. Genes: YPO2074. EC 6.2.1.3
- 2-dehydro-3-deoxy-D-gluconate transport via diffusion (extracellular to periplasm) (DDGLCNtex): 2-dehydro-3-deoxy-D-gluconate [periplasmic space] <=> 2-dehydro-3-deoxy-D-gluconate [extracellular region]. Genes: YPO1222
- Murein polymerizing transglycosylase (MPTG): 4 H(+) [cytoplasm] + 2 Undecaprenyl-diphospho-N-acetylmuramoyl-(N-acetylglucosamine)-L-ala-D-glu-meso-2,6-diaminopimeloyl-D-ala-D-ala [cytoplasm] => 2 undecaprenyl diphosphate [cytoplasm] + Two linked disacharide pentapeptide murein units (uncrosslinked, middle of chain) [periplasmic space]. Genes: YPO0145 or YPO3393
- Murein polymerizing transglycosylase 2 (three linked units) (MPTG2): 2 H(+) [periplasmic space] + Undecaprenyl-diphospho-N-acetylmuramoyl-(N-acetylglucosamine)-L-ala-D-glu-meso-2,6-diaminopimeloyl-D-ala-D-ala [cytoplasm] + Two linked disacharide pentapeptide murein units (uncrosslinked, middle of chain) [periplasmic space] => undecaprenyl diphosphate [cytoplasm] + Three linked disacharide pentapeptide murein units (uncrosslinked, middle of chain) [periplasmic space]. Genes: YPO0145 or YPO3393
- D-galacturonate transport via diffusion (extracellular to periplasm) (GALURtex): aldehydo-D-galacturonate [periplasmic space] <=> aldehydo-D-galacturonate [extracellular region]. Genes: YPO1222
- D-galactose transport via ABC system (periplasm) (GALabcpp): alpha-D-galactose [periplasmic space] + ATP [cytoplasm] + H2O [cytoplasm] => ADP [cytoplasm] + alpha-D-galactose [cytoplasm] + H(+) [cytoplasm] + phosphate [cytoplasm]. Genes: YPO1509 and YPO1508 and YPO1507. EC 3.6.3.17
- D-galactose transport in via proton symport (periplasm) (GALt2pp): H(+) (translocated) [periplasmic space] + alpha-D-galactose [periplasmic space] => H(+) (translocated) [cytoplasm] + alpha-D-galactose [cytoplasm]
- MaltotetraoseMaltotriose transport via diffusion (extracellular to periplasm) irreversible (MALTTTRtexi): alpha-maltotetraose [extracellular region] => alpha-maltotetraose [periplasmic space]. Genes: YPO3711
- D-glucuronate 1-phosphate transport via diffusion (extracellular to periplasm) (GLCUR1Ptex): 1-phospho-alpha-D-glucuronate [periplasmic space] <=> 1-phospho-alpha-D-glucuronate [extracellular region]. Genes: YPO1222
- L-glutamate transport via diffusion (extracellular to periplasm) (GLUtex): L-glutamate [periplasmic space] <=> L-glutamate [extracellular region]. Genes: YPO1222
- D-glycerate transport via proton symport, reversible (periplasm) (GLYCAt2rpp): H(+) (translocated) [periplasmic space] + (R)-glycerate [periplasmic space] <=> H(+) (translocated) [cytoplasm] + (R)-glycerate [cytoplasm]
- D-glycerate transport via diffusion (extracellular to periplasm) (GLYCAtex): (R)-glycerate [periplasmic space] <=> (R)-glycerate [extracellular region]. Genes: YPO1222
- Glycolate transport via diffusion (extracellular to periplasm) (GLYCLTtex): glycolate [periplasmic space] <=> glycolate [extracellular region]. Genes: YPO1222
- Glycolate transport via sodium symport (periplasm) (GLYCLTt4pp): glycolate [periplasmic space] + Na(+) [periplasmic space] => glycolate [cytoplasm] + Na(+) [cytoplasm]. Genes: YPO0251
- Indole transport via proton symport, irreversible (periplasm) (INDOLEt2pp): H(+) (translocated) [cytoplasm] + indole [cytoplasm] => H(+) (translocated) [periplasmic space] + indole [periplasmic space]. Genes: YPO3132
- Indole transport via diffusion (extracellular to periplasm) (INDOLEtex): indole [periplasmic space] <=> indole [extracellular region]. Genes: YPO1222
- 2-O-alpha-mannosyl-D-glycerate transport via PEP:Pyr PTS (periplasm) (MANGLYCptspp): (2R)-2-O-(alpha-D-glucopyranosyl)-glycerate [periplasmic space] + phosphoenolpyruvate [cytoplasm] => pyruvate [cytoplasm] + (2R)-2-O-(6-phospho-alpha-D-mannosyl)-glycerate [cytoplasm]
- 2-O-alpha-mannosyl-D-glycerate transport via diffusion (extracellular to periplasm) (MANGLYCtex): (2R)-2-O-(alpha-D-glucopyranosyl)-glycerate [periplasmic space] <=> (2R)-2-O-(alpha-D-glucopyranosyl)-glycerate [extracellular region]. Genes: YPO1222
- D-mannose transport via PEP:Pyr PTS (periplasm) (MANptspp): D-mannose [periplasmic space] + phosphoenolpyruvate [cytoplasm] => alpha-D-mannose 6-phosphate [cytoplasm] + pyruvate [cytoplasm]. Genes: YPO1758 and YPO1757 and YPO2993 and YPO1756
- D-mannose transport via diffusion (extracellular to periplasm) (MANtex): D-mannose [periplasmic space] <=> D-mannose [extracellular region]. Genes: YPO1222
- L-methionine S-oxide diffusion (extracellular) (METSOX1tex): L-methionine (S)-S-oxide [periplasmic space] <=> L-methionine (S)-S-oxide [extracellular region]. Genes: YPO1222
- S-methylmethionine permease (periplasm) (MMETt2pp): H(+) (translocated) [periplasmic space] + S-Methyl-L-methionine [periplasmic space] => H(+) (translocated) [cytoplasm] + S-Methyl-L-methionine [cytoplasm]
- S-methyl-L-methionine transport via diffusion (extracellular to periplasm) (MMETtex): S-Methyl-L-methionine [periplasmic space] <=> S-Methyl-L-methionine [extracellular region]. Genes: YPO1222
- Mannitol transport via PEP:Pyr PTS (periplasm) (MNLptspp): D-mannitol [periplasmic space] + phosphoenolpyruvate [cytoplasm] => D-mannitol 1-phosphate [cytoplasm] + pyruvate [cytoplasm]. Genes: YPO4068 and YPO2993
- Mannitol transport via diffusion (extracellular to periplasm) (MNLtex): D-mannitol [periplasmic space] <=> D-mannitol [extracellular region]. Genes: YPO1222
- Nitrious oxide transport via diffusion (extracellular to periplasm) (N2Otex): nitrous oxide [periplasmic space] <=> nitrous oxide [extracellular region]. Genes: YPO1222
- Nitrious oxide transport (diffusion) (N2Otpp): nitrous oxide [periplasmic space] <=> nitrous oxide [cytoplasm]
- Phosphatidate transport via ABC system (n-C14:0, periplasm) (PA140abcpp): ATP [cytoplasm] + dimyristoyl phosphatidic acid [cytoplasm] + H2O [cytoplasm] => ADP [cytoplasm] + H(+) [cytoplasm] + dimyristoyl phosphatidic acid [periplasmic space] + phosphate [cytoplasm]. Genes: YPO1395
- Phosphatidate transport via ABC system (n-C16:0, periplasm) (PA160abcpp): ATP [cytoplasm] + 1,2-dihexadecanoyl-sn-glycero-3-phosphate [cytoplasm] + H2O [cytoplasm] => ADP [cytoplasm] + H(+) [cytoplasm] + 1,2-dihexadecanoyl-sn-glycero-3-phosphate [periplasmic space] + phosphate [cytoplasm]. Genes: YPO1395. EC 3.6.3.1
- Phosphatidate transport via ABC system (n-C18:0, periplasm) (PA180abcpp): ATP [cytoplasm] + 3-(Phosphonooxy)-1,2-propanediyl dioctadecanoate [cytoplasm] + H2O [cytoplasm] => ADP [cytoplasm] + 3-(Phosphonooxy)-1,2-propanediyl dioctadecanoate [periplasmic space] + H(+) [cytoplasm] + phosphate [cytoplasm]. Genes: YPO1395
- Phosphatidylethanolamine transport via ABC system (n-C18:0, periplasm) (PE180abcpp): ATP [cytoplasm] + 1,2-distearoylphosphatidylethanolamine [cytoplasm] + H2O [cytoplasm] => ADP [cytoplasm] + 1,2-distearoylphosphatidylethanolamine [periplasmic space] + H(+) [cytoplasm] + phosphate [cytoplasm]. Genes: YPO1395
- Phosphatidylglycerol transport via ABC system (n-C16:0, periplasm) (PG160abcpp): ATP [cytoplasm] + dipalmitoyl phosphatidylglycerol [cytoplasm] + H2O [cytoplasm] => ADP [cytoplasm] + dipalmitoyl phosphatidylglycerol [periplasmic space] + H(+) [cytoplasm] + phosphate [cytoplasm]. Genes: YPO1395
- Phosphatidylglycerol transport via ABC system (n-C16:1, periplasm) (PG161abcpp): ATP [cytoplasm] + Phosphatidylglycerol (dihexadec-9-enoyl, n-C16:1) [cytoplasm] + H2O [cytoplasm] => ADP [cytoplasm] + H(+) [cytoplasm] + Phosphatidylglycerol (dihexadec-9-enoyl, n-C16:1) [periplasmic space] + phosphate [cytoplasm]. Genes: YPO1395
- Phosphatidylglycerol transport via ABC system (n-C18:0, periplasm) (PG180abcpp): ATP [cytoplasm] + distearoyl phosphatidylglycerol [cytoplasm] + H2O [cytoplasm] => ADP [cytoplasm] + distearoyl phosphatidylglycerol [periplasmic space] + H(+) [cytoplasm] + phosphate [cytoplasm]. Genes: YPO1395
- Phosphatidylglycerophosphate transport via ABC system (n-C16:0, periplasm) (PGP160abcpp): ATP [cytoplasm] + Phosphatidylglycerophosphate (dihexadecanoyl, n-C16:0) [cytoplasm] + H2O [cytoplasm] => ADP [cytoplasm] + Phosphatidylglycerophosphate (dihexadecanoyl, n-C16:0) [periplasmic space] + H(+) [cytoplasm] + phosphate [cytoplasm]. Genes: YPO1395
- Phosphatidylglycerophosphate transport via ABC system (n-C16:1, periplasm) (PGP161abcpp): ATP [cytoplasm] + Phosphatidylglycerophosphate (dihexadec-9-enoyl, n-C16:1) [cytoplasm] + H2O [cytoplasm] => ADP [cytoplasm] + H(+) [cytoplasm] + Phosphatidylglycerophosphate (dihexadec-9-enoyl, n-C16:1) [periplasmic space] + phosphate [cytoplasm]. Genes: YPO1395
- Phosphatidylglycerophosphate transport via ABC system (n-C18:0, periplasm) (PGP180abcpp): ATP [cytoplasm] + Phosphatidylglycerophosphate (dioctadecanoyl, n-C18:0) [cytoplasm] + H2O [cytoplasm] => ADP [cytoplasm] + Phosphatidylglycerophosphate (dioctadecanoyl, n-C18:0) [periplasmic space] + H(+) [cytoplasm] + phosphate [cytoplasm]. Genes: YPO1395
- L-phenylalanine reversible transport via proton symport (periplasm) (PHEt2rpp): H(+) (translocated) [periplasmic space] + L-phenylalanine [periplasmic space] <=> H(+) (translocated) [cytoplasm] + L-phenylalanine [cytoplasm]
- Phosphate transport via diffusion (extracellular to periplasm) (PItex): phosphate [periplasmic space] <=> phosphate [extracellular region]. Genes: YPO1222
- L-Prolinylglycine (Pro-Gly) transport via ABC system (periplasm) (PROGLYabcpp): ATP [cytoplasm] + L-prolinylglycine [periplasmic space] + H2O [cytoplasm] => ADP [cytoplasm] + L-prolinylglycine [cytoplasm] + H(+) [cytoplasm] + phosphate [cytoplasm]. Genes: YPO4000 and ISU56_01415 and YPO4001 and YPO4003 and YPO3999
- L-Prolinylglycine transport via diffusion (extracellular to periplasm) (PROGLYtex): L-prolinylglycine [periplasmic space] <=> L-prolinylglycine [extracellular region]. Genes: YPO1222
- L-proline reversible transport via proton symport (periplasm) (PROt2rpp): H(+) (translocated) [periplasmic space] + L-proline [periplasmic space] <=> H(+) (translocated) [cytoplasm] + L-proline [cytoplasm]. Genes: YPO0465
- L-proline transport via diffusion (extracellular to periplasm) (PROtex): L-proline [periplasmic space] <=> L-proline [extracellular region]. Genes: YPO1222
- D-ribose transport via ABC system (periplasm) (RIBabcpp): D-ribose [periplasmic space] + ATP [cytoplasm] + H2O [cytoplasm] => ADP [cytoplasm] + D-ribose [cytoplasm] + H(+) [cytoplasm] + phosphate [cytoplasm]. Genes: YPO0958 or (YPO3907 and YPO3906 and YPO3908) or (YPO2499 and YPO3318 and YPO3964 and YPO0007). EC 3.6.3.17
- L-rhamnose transport via proton symport (periplasm) (RMNtpp): H(+) (translocated) [periplasmic space] + alpha-L-fucose [periplasmic space] => H(+) (translocated) [cytoplasm] + alpha-L-fucose [cytoplasm]. Genes: YPO0334
- L-rhamnose transport via diffusion (extracellular to periplasm) (RMNtex): alpha-L-fucose [periplasmic space] <=> alpha-L-fucose [extracellular region]. Genes: YPO1222
- Trimethylamine N-oxide transport via diffusion (extracellular to periplasm) (TMAOtex): trimethylamine N-oxide [periplasmic space] <=> trimethylamine N-oxide [extracellular region]. Genes: YPO1222
- Phopho-L-tyrosine transport via diffusion (extracellular to periplasm) (TYRPtex): 4-O-phospho-L-tyrosine [periplasmic space] <=> 4-O-phospho-L-tyrosine [extracellular region]. Genes: YPO1222
- UDP-N-acetyl-D-galactosamine transport via diffusion (extracellular to periplasm) (UDPACGALtex): UDP-N-acetyl-alpha-D-galactosamine [periplasmic space] <=> UDP-N-acetyl-alpha-D-galactosamine [extracellular region]. Genes: YPO1222
- UDPgalactose transport via diffusion (extracellular to periplasm) (UDPGALtex): UDP-alpha-D-galactose [periplasmic space] <=> UDP-alpha-D-galactose [extracellular region]. Genes: YPO1222
- Urea transport via diffusion (extracellular to periplasm) (UREAtex): urea [periplasmic space] <=> urea [extracellular region]. Genes: YPO2672
- Urea transport via facilitate diffusion (periplasm) (UREAtpp): urea [periplasmic space] <=> urea [cytoplasm]. Genes: YPO2672
- L-alanine transport in via proton symport (periplasm) (ALAt2pp): H(+) (translocated) [periplasmic space] + L-alanine [periplasmic space] => H(+) (translocated) [cytoplasm] + L-alanine [cytoplasm]. Genes: YPO3854
- L-cysteine uptake via ABC system (periplasm) (CYSabcpp): ATP [cytoplasm] + L-cysteine [periplasmic space] + H2O [cytoplasm] => ADP [cytoplasm] + H(+) [cytoplasm] + L-cysteine [cytoplasm] + phosphate [cytoplasm]. EC 3.6.3.21
- L-fucose transport via proton symport (periplasm) (FUCtpp): H(+) (translocated) [periplasmic space] + alpha-L-fucose [periplasmic space] <=> H(+) (translocated) [cytoplasm] + alpha-L-fucose [cytoplasm]
- Thiamine transport via diffusion (extracellular to periplasm) (THMtex): thiamine [periplasmic space] <=> thiamine [extracellular region]. Genes: YPO1222
- Fructose 6-phosphate transport via diffusion (extracellular to periplasm) (F6Ptex): beta-D-fructose 6-phosphate [periplasmic space] <=> beta-D-fructose 6-phosphate [extracellular region]. Genes: YPO1222
- L-ascorbate transport via PEP:Pyr PTS (periplasm) (ASCBptspp): L-ascorbate [periplasmic space] + phosphoenolpyruvate [cytoplasm] => L-ascorbate 6-phosphate [cytoplasm] + pyruvate [cytoplasm]
- UDPglucose transport via diffusion (extracellular to periplasm) (UDPGtex): UDP-alpha-D-glucose [periplasmic space] <=> UDP-alpha-D-glucose [extracellular region]. Genes: YPO1222
- 23cGMP transport via diffusion (extracellular to periplasm) (23CGMPtex): 2',3'-cyclophospho-GMP [periplasmic space] <=> 2',3'-cyclophospho-GMP [extracellular region]. Genes: YPO1222
- N-acetylmuramate transport via diffusion (extracellular to periplasm) (ACMUMtex): N-acetyl-D-muramate [extracellular region] => N-acetyl-D-muramate [periplasmic space]. Genes: YPO1222
- Arabinose modified core oligosaccharide lipid A transport via vector (periplasm to extracellular) (ACOLIPAtex): 4-Amino-4-deoxy-L-arabinose modified core oligosaccharide lipid A [periplasmic space] => 4-Amino-4-deoxy-L-arabinose modified core oligosaccharide lipid A [extracellular region]
- Adenosylcobalamin transport via ABC system (periplasm) (ADOCBLabcpp): adenosylcob(III)alamin [periplasmic space] + ATP [cytoplasm] + H2O [cytoplasm] => adenosylcob(III)alamin [cytoplasm] + ADP [cytoplasm] + H(+) [cytoplasm] + phosphate [cytoplasm]. Genes: YPO2425 and YPO2423 and YPO3385. EC 3.6.3.33
- GlcNAc-anhMurNAc tetrapeptide transport in via proton symport (periplasm) (AGM4Pt2pp): H(+) (translocated) [periplasmic space] + N-Acetyl-D-glucosamine(anhydrous)N-Acetylmuramyl-tetrapeptide [periplasmic space] => H(+) (translocated) [cytoplasm] + N-Acetyl-D-glucosamine(anhydrous)N-Acetylmuramyl-tetrapeptide [cytoplasm]. Genes: YPO3162
- D-allose transport via ABC system (periplasm) (ALLabcpp): D-allose [periplasmic space] + ATP [cytoplasm] + H2O [cytoplasm] => ADP [cytoplasm] + D-allose [cytoplasm] + H(+) [cytoplasm] + phosphate [cytoplasm]
- Allose transport via diffusion (extracellular to periplasm) (ALLtex): D-allose [periplasmic space] <=> D-allose [extracellular region]. Genes: YPO1222
- ATP synthase (four protons for one ATP) (periplasm) (ATPS4rpp): 4 H(+) (translocated) [periplasmic space] + ADP [cytoplasm] + H(+) [cytoplasm] + phosphate [cytoplasm] <=> 4 H(+) (translocated) [cytoplasm] + ATP [cytoplasm] + H2O [cytoplasm]. Genes: (YPO4128 and YPO4127 and YPO4123 and YPO4121 and YPO4124 and YPO4120 and YPO4125 and YPO4122 and YPO4126) or (YPO4127 and YPO4123 and YPO4121 and YPO4124 and YPO4120 and YPO4125 and YPO4122 and YPO4126). EC 7.1.2.2
- Butanesulfonate transport via ABC system (periplasm) (BUTSO3abcpp): ATP [cytoplasm] + butane-1-sulfonate [periplasmic space] + H2O [cytoplasm] => ADP [cytoplasm] + H(+) [cytoplasm] + butane-1-sulfonate [cytoplasm] + phosphate [cytoplasm]. Genes: YPO3626 and YPO3624 and YPO3627
- Butanesulfonate transport via diffusion (extracellular to periplasm) (BUTSO3tex): butane-1-sulfonate [periplasmic space] <=> butane-1-sulfonate [extracellular region]. Genes: YPO1222
- Coprogen transport via ABC system (periplasm) (CPGNabcpp): ATP [cytoplasm] + Coprogen [periplasmic space] + H2O [cytoplasm] => ADP [cytoplasm] + H(+) [cytoplasm] + Coprogen [cytoplasm] + phosphate [cytoplasm]
- DGMP transport via diffusion (extracellular to periplasm) (DGMPtex): dGMP [periplasmic space] <=> dGMP [extracellular region]. Genes: YPO1222
- Ferric 2,3-dihydroxybenzoylserine transport via ABC system (periplasm) (FE3DHBZSabcpp): ATP [cytoplasm] + Ferric 2,3-dihydroxybenzoylserine [periplasmic space] + H2O [cytoplasm] => ADP [cytoplasm] + H(+) [cytoplasm] + Ferric 2,3-dihydroxybenzoylserine [cytoplasm] + phosphate [cytoplasm]
- Ferric-dicitrate transport via ABC system (periplasm) (FE3HOXabcpp): ATP [cytoplasm] + Fe(III)hydroxamate [periplasmic space] + H2O [cytoplasm] => ADP [cytoplasm] + H(+) [cytoplasm] + Fe(III)hydroxamate [cytoplasm] + phosphate [cytoplasm]
- Ferrichrome transport via ABC system (periplasm) (FECRMabcpp): ATP [cytoplasm] + Ferrichrome [periplasmic space] + H2O [cytoplasm] => ADP [cytoplasm] + H(+) [cytoplasm] + Ferrichrome [cytoplasm] + phosphate [cytoplasm]. EC 3.6.3.34
- D-fructuronate transport via proton symport, reversible (periplasm) (FRUURt2rpp): H(+) (translocated) [periplasmic space] + beta-D-fructuronic acid [periplasmic space] <=> H(+) (translocated) [cytoplasm] + beta-D-fructuronic acid [cytoplasm]. Genes: YPO0767
- Fumarate transport via proton symport (2 H) (periplasm) (FUMt2_2pp): 2 H(+) (translocated) [periplasmic space] + fumarate [periplasmic space] => 2 H(+) (translocated) [cytoplasm] + fumarate [cytoplasm]. Genes: YPO3992
- Fumarate transport via diffusion (extracellular to periplasm) (FUMtex): fumarate [periplasmic space] <=> fumarate [extracellular region]. Genes: YPO1222
- Sn-glycerol-3-phosphoethanolamine transport via ABC system (periplasm) (G3PEabcpp): glycerophosphatidylethanolamine [periplasmic space] + ATP [cytoplasm] + H2O [cytoplasm] => ADP [cytoplasm] + glycerophosphatidylethanolamine [cytoplasm] + H(+) [cytoplasm] + phosphate [cytoplasm]. Genes: YPO3795 and YPO3796 and YPO3793 and YPO3794
- Glycero-3-phosphoethanolamine transport via diffusion (extracellular to periplasm) (G3PEtex): glycerophosphatidylethanolamine [periplasmic space] <=> glycerophosphatidylethanolamine [extracellular region]. Genes: YPO1222
- Sn-glycerol-3-phosphoserine transport via ABC system (periplasm) (G3PSabcpp): ATP [cytoplasm] + sn-glycero-3-phospho-L-serine [periplasmic space] + H2O [cytoplasm] => ADP [cytoplasm] + H(+) [cytoplasm] + sn-glycero-3-phospho-L-serine [cytoplasm] + phosphate [cytoplasm]. Genes: YPO3795 and YPO3796 and YPO3793 and YPO3794
- Glycerophosphserine transport via diffusion (extracellular to periplasm) (G3PStex): sn-glycero-3-phospho-L-serine [periplasmic space] <=> sn-glycero-3-phospho-L-serine [extracellular region]. Genes: YPO1222
- D-galactonate transport via proton symport (periplasm) (GALCTNt2pp): H(+) (translocated) [periplasmic space] + D-galactonate [periplasmic space] => H(+) (translocated) [cytoplasm] + D-galactonate [cytoplasm]
- L-fucose transport via diffusion (extracellular to periplasm) (FUCtex): alpha-L-fucose [periplasmic space] <=> alpha-L-fucose [extracellular region]. Genes: YPO1222
- Fructose transport via PEP:Pyr PTS (f6p generating) (periplasm) (FRUpts2pp): beta-D-fructose [periplasmic space] + phosphoenolpyruvate [cytoplasm] => beta-D-fructose 6-phosphate [cytoplasm] + pyruvate [cytoplasm]. Genes: YPO1758 and YPO1757 and YPO2993 and YPO1756
- D-glucosamine 6-phosphate transport via diffusion (extracellular to periplasm) (GAMAN6Ptex): alpha-D-glucosamine 6-phosphate [periplasmic space] <=> alpha-D-glucosamine 6-phosphate [extracellular region]. Genes: YPO1222
- D-Glucosamine 6-phosphate transport via phosphate antiport (periplasm) (GAM6Pt6_2pp): alpha-D-glucosamine 6-phosphate [periplasmic space] + 2 phosphate [cytoplasm] => alpha-D-glucosamine 6-phosphate [cytoplasm] + 2 phosphate [periplasmic space]
- D-glucosamine transport via PEP:Pyr PTS (periplasm) (GAMptspp): beta-D-glucosamine [periplasmic space] + H(+) [cytoplasm] + phosphoenolpyruvate [cytoplasm] => alpha-D-glucosamine 6-phosphate [cytoplasm] + pyruvate [cytoplasm]. Genes: YPO1758 and YPO1757 and YPO2993 and YPO1756
- GDP transport via diffusion (extracellular to periplasm) (GDPtex): GDP [periplasmic space] <=> GDP [extracellular region]. Genes: YPO1222
- D-glucuronat transport via diffusion (extracellular to periplasm) (GLCURtex): D-glucuronate [periplasmic space] <=> D-glucuronate [extracellular region]. Genes: YPO1222
- D-glucose transport via PEP:Pyr PTS (periplasm) (GLCptspp): D-glucose [periplasmic space] + phosphoenolpyruvate [cytoplasm] => D-glucose 6-phosphate [cytoplasm] + pyruvate [cytoplasm]. Genes: (YPO1608 and YPO2995 and YPO2993) or (YPO2995 and YPO2993) or (YPO1758 and YPO1757 and YPO2993 and YPO1756)
- GMP transport via diffusion (extracellular to periplasm) (GMPtex): GMP [periplasmic space] <=> GMP [extracellular region]. Genes: YPO1222
- Guanosine transport via diffusion (extracellular to periplasm) (GSNtex): guanosine [periplasmic space] <=> guanosine [extracellular region]. Genes: YPO1222
- Guanosine transport in via proton symport (periplasm) (GSNt2pp): H(+) (translocated) [periplasmic space] + guanosine [periplasmic space] => H(+) (translocated) [cytoplasm] + guanosine [cytoplasm]
- GTP transport via diffusion (extracellular to periplasm) (GTPtex): GTP [periplasmic space] <=> GTP [extracellular region]. Genes: YPO1222
- IMP transport via diffusion (extracellular to periplasm) (IMPtex): IMP [periplasmic space] <=> IMP [extracellular region]. Genes: YPO1222
- Inositol transport via diffusion (extracellular to periplasm) (INSTtex): myo-inositol [periplasmic space] <=> myo-inositol [extracellular region]. Genes: YPO1222
- Lactose transport via proton symport (periplasm) (LCTStpp): H(+) (translocated) [periplasmic space] + lactose [periplasmic space] <=> H(+) (translocated) [cytoplasm] + lactose [cytoplasm]
- Lactose transport via diffusion (extracellular to periplasm) (LCTStex): lactose [periplasmic space] <=> lactose [extracellular region]. Genes: YPO1222
- Maltohexaose transport via ABC system (periplasm) (MALTHXabcpp): alpha-maltohexaose [periplasmic space] + ATP [cytoplasm] + H2O [cytoplasm] => ADP [cytoplasm] + alpha-maltohexaose [cytoplasm] + H(+) [cytoplasm] + phosphate [cytoplasm]. Genes: YPO3714 and YPO3715 and YPO3716 and YPO3712
- Maltohexaose transport via diffusion (extracellular to periplasm) irreversible (MALTHXtexi): alpha-maltohexaose [extracellular region] => alpha-maltohexaose [periplasmic space]. Genes: YPO3711
- Maltopentaose transport via ABC system (periplasm) (MALTPTabcpp): alpha-maltopentaose [periplasmic space] + ATP [cytoplasm] + H2O [cytoplasm] => alpha-maltopentaose [cytoplasm] + ADP [cytoplasm] + H(+) [cytoplasm] + phosphate [cytoplasm]. Genes: YPO3714 and YPO3715 and YPO3716 and YPO3712
- MaltopentaoseMaltotriose transport via diffusion (extracellular to periplasm) irreversible (MALTPTtexi): alpha-maltopentaose [extracellular region] => alpha-maltopentaose [periplasmic space]. Genes: YPO3711
- Maltotriose transport via ABC system (periplasm) (MALTTRabcpp): alpha-maltotriose [periplasmic space] + ATP [cytoplasm] + H2O [cytoplasm] => ADP [cytoplasm] + alpha-maltotriose [cytoplasm] + H(+) [cytoplasm] + phosphate [cytoplasm]. Genes: YPO3714 and YPO3715 and YPO3716 and YPO3712. EC 7.5.2.1
- Maltotriose transport via diffusion (extracellular to periplasm) irreversible (MALTTRtexi): alpha-maltotriose [extracellular region] => alpha-maltotriose [periplasmic space]. Genes: YPO3711
- Maltotetraose transport via ABC system (periplasm) (MALTTTRabcpp): alpha-maltotetraose [periplasmic space] + ATP [cytoplasm] + H2O [cytoplasm] => ADP [cytoplasm] + alpha-maltotetraose [cytoplasm] + H(+) [cytoplasm] + phosphate [cytoplasm]. Genes: YPO3714 and YPO3715 and YPO3716 and YPO3712. EC 7.5.2.1
- Maltose transport via PEP:Pyr PTS (periplasm) (MALTptspp): D-maltose [periplasmic space] + phosphoenolpyruvate [cytoplasm] => alpha-maltose 6'-phosphate [cytoplasm] + pyruvate [cytoplasm]. Genes: YPO2995 and YPO2993
- Melibiose transport via diffusion (extracellular to periplasm) (MELIBtex): melibiose [extracellular region] => melibiose [periplasmic space]. Genes: YPO1222
- Myo-inositol phosphate transport via diffusion (extracellular to periplasm) (MINOHPtexi): 1D-myo-inositol hexakisphosphate [extracellular region] => 1D-myo-inositol hexakisphosphate [periplasmic space]
- Ribose 5-phosphate transport via diffusion (extracellular to periplasm) (R5Ptex): alpha-D-ribofuranose 5-phosphate [periplasmic space] <=> alpha-D-ribofuranose 5-phosphate [extracellular region]. Genes: YPO1222
- Trehalose transport via PEP:Pyr PTS (periplasm) (TREptspp): alpha,alpha-trehalose [periplasmic space] + phosphoenolpyruvate [cytoplasm] => alpha,alpha-trehalose 6-phosphate [cytoplasm] + pyruvate [cytoplasm]. Genes: YPO2995 and YPO2993 and YPO3697. EC 2.7.1.69
- Trehalose transport via diffusion (extracellular to periplasm) (TREtex): alpha,alpha-trehalose [periplasmic space] <=> alpha,alpha-trehalose [extracellular region]. Genes: YPO1222
- UDP-N-acetyl-D-glucosamine transport via diffusion (extracellular to periplasm) (UACGAMtex): UDP-N-acetyl-alpha-D-glucosamine [periplasmic space] <=> UDP-N-acetyl-alpha-D-glucosamine [extracellular region]. Genes: YPO1222
- UDP-D-glucuronate transport via diffusion (extracellular to periplasm) (UDPGLCURtex): UDP-alpha-D-glucuronate [periplasmic space] <=> UDP-alpha-D-glucuronate [extracellular region]. Genes: YPO1222
- UMP transport via diffusion (extracellular to periplasm) (UMPtex): UMP [periplasmic space] <=> UMP [extracellular region]. Genes: YPO1222
- Uridine transport via diffusion (extracellular to periplasm) (URItex): uridine [periplasmic space] <=> uridine [extracellular region]
- (URIt2pp_copy1/URIt2pp_copy2): H(+) (translocated) [periplasmic space] + uridine [periplasmic space] <=> H(+) (translocated) [cytoplasm] + uridine [cytoplasm]. Genes: YPO2983
- XMP transport via diffusion (extracellular to periplasm) (XMPtex): XMP [periplasmic space] <=> XMP [extracellular region]. Genes: YPO1222
- Xanthosine transport via proton symport (periplasm) (XTSNt2rpp): H(+) (translocated) [periplasmic space] + xanthosine [periplasmic space] <=> H(+) (translocated) [cytoplasm] + xanthosine [cytoplasm]
- Xanthosine transport via diffusion (extracellular to periplasm) (XTSNtex): xanthosine [periplasmic space] <=> xanthosine [extracellular region]. Genes: YPO1222
- N-acetylneuraminate proton symport (periplasm) (ACNAMt2pp): H(+) (translocated) [periplasmic space] + N-acetyl-beta-neuraminate [periplasmic space] => H(+) (translocated) [cytoplasm] + N-acetyl-beta-neuraminate [cytoplasm]. Genes: YPO3016
- N-acetylneuraminate transport via diffusion (extracellular to periplasm) (ACNAMtex): N-acetyl-beta-neuraminate [periplasmic space] <=> N-acetyl-beta-neuraminate [extracellular region]. Genes: YPO1222
- Enterobacterial common antigen transferase (flippase, cytoplasm to periplasm) (ECAtpp): Undecaprenyl-diphospho N-acetylglucosamine-N-acetylmannosaminuronate-N-acetamido-4,6-dideoxy-D-galactose [cytoplasm] => Undecaprenyl-diphospho N-acetylglucosamine-N-acetylmannosaminuronate-N-acetamido-4,6-dideoxy-D-galactose [periplasmic space]. Genes: YPO3858
- D-fructose transport via PEP:Pyr PTS (periplasm) (FRUptspp): beta-D-fructose [periplasmic space] + phosphoenolpyruvate [cytoplasm] => beta-D-fructose 1-phosphate [cytoplasm] + pyruvate [cytoplasm]. Genes: YPO1298 and YPO1300 and YPO2993
- 3AMP transport via diffusion (extracellular to periplasm) (3AMPtex): 3'-AMP [periplasmic space] <=> 3'-AMP [extracellular region]. Genes: YPO1222
- 3UMP transport via diffusion (extracellular to periplasm) (3UMPtex): 3'-UMP [periplasmic space] <=> 3'-UMP [extracellular region]. Genes: YPO1222
- N-Acetyl-D-glucosamine transport via PEP:Pyr PTS (periplasm) (ACGAptspp): N-acetyl-D-glucosamine [periplasmic space] + phosphoenolpyruvate [cytoplasm] => N-acetyl-beta-D-glucosamine 6-phosphate [cytoplasm] + pyruvate [cytoplasm]. Genes: (YPO1608 and YPO2995 and YPO2993) or (YPO2628 and YPO2993)
- N-acetyl-D-mannosamine transport via PTS (periplasm) (ACMANAptspp): N-acetyl-D-mannosamine [periplasmic space] + 2 H(+) [cytoplasm] + phosphoenolpyruvate [cytoplasm] => N-acetyl-D-mannosamine 6-phosphate [cytoplasm] + pyruvate [cytoplasm]. Genes: YPO1758 and YPO1757 and YPO2993 and YPO1756
- N-acetyl-D-mannosamine transport via diffusion (extracellular to periplasm) (ACMANAtex): N-acetyl-D-mannosamine [periplasmic space] <=> N-acetyl-D-mannosamine [extracellular region]. Genes: YPO1222
- Adenosine transport via diffusion (extracellular to periplasm) (ADNtex): adenosine [periplasmic space] <=> adenosine [extracellular region]
- Adenosine transport in via proton symport (periplasm) (ADNt2pp): H(+) (translocated) [periplasmic space] + adenosine [periplasmic space] => H(+) (translocated) [cytoplasm] + adenosine [cytoplasm]. Genes: YPO2983
- D-alanyl-D-alanine (DalaDala) transport via ABC system (periplasm) (ALAALAabcpp): D-alanyl-D-alanine [periplasmic space] + ATP [cytoplasm] + H2O [cytoplasm] => ADP [cytoplasm] + D-alanyl-D-alanine [cytoplasm] + H(+) [cytoplasm] + phosphate [cytoplasm]. Genes: YPO4000 and ISU56_01415 and YPO4001 and YPO4003 and YPO3999. EC 3.6.3.23
- D-alanyl-D-alanine (DalaDala) transport via diffusion (extracellular to periplasm) (ALAALAtex): D-alanyl-D-alanine [periplasmic space] <=> D-alanyl-D-alanine [extracellular region]. Genes: YPO1222
